Sulfate assimilation in Cladophialophora bantiana CBS 173.52

Class: Sulfur metabolism. Proteins placed by automatic annotation (unreviewed entries).

Member: sulfate adenylyltransferase (EC 2.7.7.4); adenylyl-sulfate kinase (EC 2.7.1.25). Genes: MET3 (Z519_08340, A0A0D2I3I0)
  sulfate + ATP + H(+) = adenosine 5'-phosphosulfate + diphosphate [RHEA:18133]
  adenosine 5'-phosphosulfate + ATP = 3'-phosphoadenylyl sulfate + ADP + H(+) [RHEA:24152]
